# Pentose phosphate pathway - Monosiga brevicollis
KEGG pathway mbr00030
Organism: Monosiga brevicollis (Eukaryotes > Protists > other Opisthokonta > Choanoflagellates)
Genes are placed on KEGG's reference pathway by orthology. The organism may not use every step.
Class: Metabolism > Carbohydrate metabolism

The pentose phosphate pathway is a process of glucose turnover that produces NADPH as reducing equivalents and pentoses as essential parts of nucleotides. There are two different phases in the pathway. One is irreversible oxidative phase in which glucose-6P is converted to ribulose-5P by oxidative decarboxylation, and NADPH is generated. The other is reversible non-oxidative phase in which phosphorylated sugars are interconverted to generate xylulose-5P, ribulose-5P, and ribose-5P. Phosphoribosyl pyrophosphate (PRPP) formed from ribose-5P is an activated compound used in the biosynthesis of histidine and purine/pyrimidine nucleotides. This pathway map also shows the Entner-Doudoroff pathway where 6-P-gluconate is dehydrated and then cleaved into pyruvate and glyceraldehyde-3P.

Pentose phosphate pathway, oxidative phase, glucose-6P => ribulose-5P (module M00006, complete in this genome)
(1) beta-D-Glucose 6-phosphate => D-Glucono-1,5-lactone 6-phosphate. beta-D-Glucose 6-phosphate + NADP+ <=> D-Glucono-1,5-lactone 6-phosphate + NADPH + H+ (R02736, EC 1.1.1.363, 1.1.1.49). Catalysed by glucose-6-phosphate 1-dehydrogenase: MONBRDRAFT_32291. Alternatively: beta-D-Glucose 6-phosphate + NAD+ <=> D-Glucono-1,5-lactone 6-phosphate + NADH + H+ (R10907, EC 1.1.1.363). Catalysed by glucose-6-phosphate 1-dehydrogenase: MONBRDRAFT_32291.
(2) D-Glucono-1,5-lactone 6-phosphate => 6-Phospho-D-gluconate. D-Glucono-1,5-lactone 6-phosphate + H2O <=> 6-Phospho-D-gluconate (R02035, EC 3.1.1.31). Catalysed by 6-phosphogluconolactonase: MONBRDRAFT_36917.
(3) 6-Phospho-D-gluconate => D-Ribulose 5-phosphate. 6-Phospho-D-gluconate + NADP+ <=> D-Ribulose 5-phosphate + CO2 + NADPH + H+ (R01528, EC 1.1.1.44). Catalysed by 6-phosphogluconate dehydrogenase: MONBRDRAFT_20098. Alternatively: 6-Phospho-D-gluconate + NAD+ <=> D-Ribulose 5-phosphate + CO2 + NADH + H+ (R10221, EC 1.1.1.343). Catalysed by 6-phosphogluconate dehydrogenase: MONBRDRAFT_20098.

Pentose phosphate pathway (Pentose phosphate cycle) (module M00004, partly present)
(1) beta-D-Glucose 6-phosphate => D-Glucono-1,5-lactone 6-phosphate. Reaction R02736 (MONBRDRAFT_32291), as in step 1 of module M00006. Alternatively: Reaction R10907 (MONBRDRAFT_32291), as in step 1 of module M00006.
(2) D-Glucono-1,5-lactone 6-phosphate => 6-Phospho-D-gluconate. Reaction R02035 (MONBRDRAFT_36917), as in step 2 of module M00006.
(3) 6-Phospho-D-gluconate => D-Ribulose 5-phosphate. Reaction R01528 (MONBRDRAFT_20098), as in step 3 of module M00006. Alternatively: Reaction R10221 (MONBRDRAFT_20098), as in step 3 of module M00006.
(4) D-Ribulose 5-phosphate <=> D-Xylulose 5-phosphate. Reaction R01529. No gene is listed for this step.
(5) From the product of step 3: D-Ribulose 5-phosphate <=> D-Ribose 5-phosphate. D-Ribose 5-phosphate <=> D-Ribulose 5-phosphate (R01056, EC 5.3.1.6). Catalysed by ribose 5-phosphate isomerase A: MONBRDRAFT_37908.
(6) D-Ribose 5-phosphate + D-Xylulose 5-phosphate <=> Sedoheptulose 7-phosphate + D-Glyceraldehyde 3-phosphate. Sedoheptulose 7-phosphate + D-Glyceraldehyde 3-phosphate <=> D-Ribose 5-phosphate + D-Xylulose 5-phosphate (R01641, EC 2.2.1.1). Catalysed by transketolase: MONBRDRAFT_20362.
(7) Sedoheptulose 7-phosphate + D-Glyceraldehyde 3-phosphate <=> D-Erythrose 4-phosphate + D-Fructose 6-phosphate (R08575, EC 2.2.1.2). Catalysed by transaldolase: MONBRDRAFT_30658.
(8) D-Erythrose 4-phosphate + D-Xylulose 5-phosphate <=> D-Fructose 6-phosphate + D-Glyceraldehyde 3-phosphate. D-Fructose 6-phosphate + D-Glyceraldehyde 3-phosphate <=> D-Erythrose 4-phosphate + D-Xylulose 5-phosphate (R01067, EC 2.2.1.1). Catalysed by transketolase: MONBRDRAFT_20362.
(9) D-Fructose 6-phosphate <=> alpha-D-Glucose 6-phosphate. alpha-D-Glucose 6-phosphate <=> D-Fructose 6-phosphate (R13199, EC 5.3.1.9). Catalysed by glucose-6-phosphate isomerase: MONBRDRAFT_34352.
(10) alpha-D-Glucose 6-phosphate <=> beta-D-Glucose 6-phosphate (R02739, EC 5.3.1.9). Catalysed by glucose-6-phosphate isomerase: MONBRDRAFT_34352.

Formaldehyde assimilation, ribulose monophosphate pathway (module M00345, partly present)
(1) D-Ribulose 5-phosphate + Formaldehyde <=> D-arabino-Hex-3-ulose 6-phosphate. Reaction R05338. No gene is listed for this step.
(2) D-arabino-Hex-3-ulose 6-phosphate <=> D-Fructose 6-phosphate. Reaction R05339. No gene is listed for this step.
(3) D-Fructose 6-phosphate => D-Fructose 1,6-bisphosphate. ATP + D-Fructose 6-phosphate <=> ADP + D-Fructose 1,6-bisphosphate (R00756, EC 2.7.1.11). Catalysed by 6-phosphofructokinase 1: MONBRDRAFT_17406.
(4) D-Fructose 1,6-bisphosphate <=> D-Glyceraldehyde 3-phosphate. D-Fructose 1,6-bisphosphate <=> Glycerone phosphate + D-Glyceraldehyde 3-phosphate (R01068, EC 4.1.2.13). Catalysed by fructose-bisphosphate aldolase, class II: MONBRDRAFT_39295.

Further reactions
- D-Ribose 5-phosphate <=> 5-Phospho-alpha-D-ribose 1-diphosphate. ATP + D-Ribose 5-phosphate <=> AMP + 5-Phospho-alpha-D-ribose 1-diphosphate (R01049, EC 2.7.6.1). Catalysed by ribose-phosphate pyrophosphokinase: MONBRDRAFT_33328, MONBRDRAFT_13402.
- D-Fructose 1,6-bisphosphate => D-Fructose 6-phosphate. D-Fructose 1,6-bisphosphate + H2O <=> D-Fructose 6-phosphate + Orthophosphate (R00762, EC 3.1.3.11). Catalysed by fructose-1,6-bisphosphatase I: MONBRDRAFT_32530.
- alpha-D-Glucose 6-phosphate <=> beta-D-Fructose 6-phosphate (R02740, EC 5.3.1.9). Catalysed by glucose-6-phosphate isomerase: MONBRDRAFT_34352.
- D-Glycerate => 2-Phospho-D-glycerate. D-Glycerate + ATP <=> 2-Phospho-D-glycerate + ADP (R08572, EC 2.7.1.165). Catalysed by glycerate 2-kinase: MONBRDRAFT_32121.
- D-Ribose <=> D-Ribose 5-phosphate. ATP + D-Ribose <=> ADP + D-Ribose 5-phosphate (R01051, EC 2.7.1.15). Catalysed by ribokinase: MONBRDRAFT_14123.
- alpha-D-Ribose 1-phosphate <=> D-Ribose 5-phosphate (R01057, EC 5.4.2.2). Catalysed by phosphoglucomutase: MONBRDRAFT_36937, MONBRDRAFT_34982.
- 2-Deoxy-D-ribose 5-phosphate <=> D-Glyceraldehyde 3-phosphate. 2-Deoxy-D-ribose 5-phosphate <=> D-Glyceraldehyde 3-phosphate + Acetaldehyde (R01066, EC 4.1.2.4). Catalysed by deoxyribose-phosphate aldolase: MONBRDRAFT_39053.
- Deoxyribose <=> 2-Deoxy-D-ribose 5-phosphate. 2-Deoxy-D-ribose 5-phosphate + ADP <=> Deoxyribose + ATP (R02750, EC 2.7.1.15). Catalysed by ribokinase: MONBRDRAFT_14123.

Modules complete in this genome
- PRPP biosynthesis, ribose-5P => PRPP (M00005)
- Pentose phosphate pathway, oxidative phase, glucose-6P => ribulose-5P (M00006)
